Organism: Oryza sativa Kitaake
Source: MapMan bin assignment (PLAZA 5.0)

Genes assigned to this bin (1):
- OsKitaake03g138500

MapMan bin: Lipid metabolism > glycerolipid biosynthesis > diacylglycerol > phosphatidate phosphatase (LPP-gamma)
Identifier: 5.2.2.3
Parent bin: Lipid metabolism > glycerolipid biosynthesis > diacylglycerol
